EMBL GEMs Kiloniella spongiae MEBiC09566: Nucleotide Salvage Pathway
Organism: Kiloniella spongiae MEBiC09566
96 reactions and 61 genes.
The model file names no subsystems; reactions are grouped by the subsystem or pathway that their identifiers have in BiGG, VMH, KEGG or MetaCyc, so a group may be only a fragment of its pathway.

reaction | equation | compartment | EC | gene rule | PMID
23PDE2pp: 2',3'-cyclic-nucleotide phosphodiesterase (UMP) (periplasm) | 2',3'-Cyclic UMP + H2O => 3'-UMP + H+ | periplasm | 3.1.4.16 | WP_047765582.1 | -
3NTD2pp: 3'-nucleotidase (UMP) (periplasm) | 3'-UMP + H2O => Phosphate + Uridine | periplasm | 3.1.3.6 | WP_047765582.1 | -
23PDE4pp: 2',3'-cyclic-nucleotide phosphodiesterase (CMP) (periplasm) | 2',3'-Cyclic CMP + H2O => 3'-cmp + H+ | periplasm | 3.1.4.16 | WP_047765582.1 | -
3NTD4pp: 3'-nucleotidase (CMP) (periplasm) | 3'-cmp + H2O => Cytidine + Phosphate | periplasm | 3.1.3.6 | WP_047765582.1 | -
23PDE7pp: 2',3'-cyclic-nucleotide phosphodiesterase (AMP) (periplasm) | 2',3'-Cyclic AMP + H2O => 3'-AMP + H+ | periplasm | 3.1.4.16 | WP_047765582.1 | -
3NTD7pp: 3'-nucleotidase (AMP) (periplasm) | 3'-AMP + H2O => Adenosine + Phosphate | periplasm | 3.1.3.6 | WP_047765582.1 | -
23PDE9pp: 2',3'-cyclic-nucleotide phosphodiesterase (GMP) (periplasm) | 2',3'-Cyclic GMP + H2O => 3'-GMP + H+ | periplasm | 3.1.4.16 | WP_047765582.1 | -
3NTD9pp: 3'-nucleotidase (GMP) (periplasm) | 3'-GMP + H2O => Guanosine + Phosphate | periplasm | 3.1.3.6 | WP_047765582.1 | -
ADK1: Adenylate kinase | AMP + ATP <=> 2 ADP | cytosol | 2.7.4.3 | WP_047763784.1 | -
ADK3: Adentylate kinase (GTP) | AMP + GTP <=> ADP + GDP | cytosol | 2.7.4.4 | WP_047763784.1 | -
ADNCYC: Adenylate cyclase | ATP => CAMP + Diphosphate | cytosol | 4.6.1.1 | WP_047764525.1 or WP_047764894.1 or WP_053005732.1 or WP_053005825.1 | -
PDE1: 3',5'-cyclic-nucleotide phosphodiesterase | CAMP + H2O => AMP + H+ | cytosol | 3.1.4.53 | WP_047766027.1 or WP_053005815.1 | -
ADPRDP: ADPribose diphosphatase | ADPribose + H2O => AMP + 2 H+ + Alpha-D-Ribose 5-phosphate | cytosol | 3.6.1.13 | WP_047763539.1 or WP_047765002.1 or WP_082130565.1 | -
ATPHs: ATP amine hydrolysis (spontaneous) | ATP + H+ + H2O => ITP + Ammonium | cytosol | 3.5.4.18 | none (spontaneous) | -
ADK4: Adentylate kinase (ITP) | AMP + ITP <=> ADP + IDP | cytosol | - | WP_047763784.1 | -
NTPP9: Nucleoside triphosphate pyrophosphorylase (itp) | H2O + ITP => H+ + IMP + Diphosphate | cytosol | 3.6.1.8 | WP_047764119.1 | -
NTD11: 5'-nucleotidase (IMP) | H2O + IMP => Inosine + Phosphate | cytosol | 3.1.3.5 | WP_047763518.1 | -
INSH: Inosine hydrolase | H2O + Inosine => Hypoxanthine + D-Ribose | cytosol | 3.2.2.8 | WP_047765087.1 | -
HXAND: Hypoxanthine dehydrogenase | H2O + Hypoxanthine + Nicotinamide adenine dinucleotide => H+ + Nicotinamide adenine dinucleotide - reduced + Xanthine | cytosol | 1.17.1.4 | WP_047762678.1 or WP_047762679.1 or WP_047765085.1 or (WP_047765786.1 and WP_047765787.1) | -
PUNP7: Purine-nucleoside phosphorylase (Xanthosine) | Phosphate + Xanthosine <=> Alpha-D-Ribose 1-phosphate + Xanthine | cytosol | 2.4.2.1 | WP_047763468.1 | -
PUNP1: Purine-nucleoside phosphorylase (Adenosine) | Adenosine + Phosphate <=> Adenine + Alpha-D-Ribose 1-phosphate | cytosol | 2.4.2.1 | WP_047763468.1 | -
ADD: Adenine deaminase | Adenine + H+ + H2O => Hypoxanthine + Ammonium | cytosol | 3.5.4.2 | WP_047764312.1 | -
HXPRT: Hypoxanthine phosphoribosyltransferase (Hypoxanthine) | Hypoxanthine + 5-Phospho-alpha-D-ribose 1-diphosphate => IMP + Diphosphate | cytosol | 2.4.2.8 | WP_047762523.1 | -
PUNP5: Purine-nucleoside phosphorylase (Inosine) | Inosine + Phosphate <=> Hypoxanthine + Alpha-D-Ribose 1-phosphate | cytosol | 2.4.2.15 | WP_047763468.1 | -
PUNP6: Purine-nucleoside phosphorylase (Deoxyinosine) | Deoxyinosine + Phosphate <=> 2-Deoxy-D-ribose 1-phosphate + Hypoxanthine | cytosol | 2.4.2.4 | WP_047763468.1 | -
DURIPP: Deoxyuridine phosphorylase | Deoxyuridine + Phosphate <=> 2-Deoxy-D-ribose 1-phosphate + Uracil | cytosol | 2.4.2.4 | WP_047763470.1 | -
PUNP2: Purine-nucleoside phosphorylase (Deoxyadenosine) | Deoxyadenosine + Phosphate <=> 2-Deoxy-D-ribose 1-phosphate + Adenine | cytosol | 2.4.2.1 | WP_047763468.1 | -
PUNP4: Purine-nucleoside phosphorylase (Deoxyguanosine) | Deoxyguanosine + Phosphate <=> 2-Deoxy-D-ribose 1-phosphate + Guanine | cytosol | 2.4.2.4 | WP_047763468.1 | -
TMDPP: Thymidine phosphorylase | Phosphate + Thymidine <=> 2-Deoxy-D-ribose 1-phosphate + Thymine | cytosol | 2.4.2.4 | WP_047763470.1 | -
GUAD: Guanine deaminase | Guanine + H+ + H2O => Ammonium + Xanthine | cytosol | 3.5.4.3 | WP_047765780.1 | -
XAND: Xanthine dehydrogenase | H2O + Nicotinamide adenine dinucleotide + Xanthine => H+ + Nicotinamide adenine dinucleotide - reduced + Urate | cytosol | 1.17.1.4 | WP_047762678.1 or WP_047762679.1 or WP_047765085.1 or (WP_047765786.1 and WP_047765787.1) | -
XPPT: Xanthine phosphoribosyltransferase | 5-Phospho-alpha-D-ribose 1-diphosphate + Xanthine => Diphosphate + Xanthosine 5'-phosphate | cytosol | 2.4.2.8 | WP_047762523.1 | -
NTD10: 5'-nucleotidase (XMP) | H2O + Xanthosine 5'-phosphate => Phosphate + Xanthosine | cytosol | 3.1.3.5 | WP_047763518.1 or WP_047765582.1 | -
XTSNH: Xanthosine hydrolase | H2O + Xanthosine => D-Ribose + Xanthine | cytosol | 3.2.2.1 | WP_047765087.1 | -
GUAPRT: Guanine phosphoribosyltransferase | Guanine + 5-Phospho-alpha-D-ribose 1-diphosphate => GMP + Diphosphate | cytosol | 2.4.2.8 | WP_047762523.1 or WP_047765908.1 | -
GK1: Guanylate kinase (GMP:ATP) | ATP + GMP <=> ADP + GDP | cytosol | 2.7.4.8 | WP_047764741.1 | -
NTD9: 5'-nucleotidase (GMP) | GMP + H2O => Guanosine + Phosphate | cytosol | 3.1.3.5 | WP_047763518.1 or WP_047765582.1 | -
PUNP3: Purine-nucleoside phosphorylase (Guanosine) | Guanosine + Phosphate <=> Guanine + Alpha-D-Ribose 1-phosphate | cytosol | 2.4.2.15 | WP_047763468.1 | -
ADPT: Adenine phosphoribosyltransferase | Adenine + 5-Phospho-alpha-D-ribose 1-diphosphate => AMP + Diphosphate | cytosol | 2.4.2.8 | WP_047765908.1 | -
UPPRT: Uracil phosphoribosyltransferase | 5-Phospho-alpha-D-ribose 1-diphosphate + Uracil => Diphosphate + UMP | cytosol | 2.4.2.9 | WP_082130389.1 | -
NTD2: 5'-nucleotidase (UMP) | H2O + UMP => Phosphate + Uridine | cytosol | 3.1.3.5 | WP_047763040.1 or WP_047763518.1 or WP_047765582.1 or WP_082130317.1 | -
UMPK: UMP kinase | ATP + UMP <=> ADP + UDP | cytosol | 2.7.4.4 | WP_047762693.1 or WP_082130382.1 | -
CSND: Cytosine deaminase | Cytosine + H+ + H2O => Ammonium + Uracil | cytosol | 3.5.4.1 | WP_047762797.1 or WP_047765768.1 | -
CYTK1: Cytidylate kinase (CMP) | ATP + CMP <=> ADP + CDP | cytosol | 2.7.4.25 | WP_047762693.1 or WP_082130382.1 | -
NDPK3: Nucleoside-diphosphate kinase (ATP:CDP) | ATP + CDP <=> ADP + CTP | cytosol | 2.7.4.6 | WP_047763784.1 or WP_047764729.1 | -
NTPP4: Nucleoside triphosphate pyrophosphorylase (ctp) | CTP + H2O => CMP + H+ + Diphosphate | cytosol | 3.6.1.8 | WP_047763411.1 or WP_082130565.1 | -
RNDR3: Ribonucleoside-diphosphate reductase (CDP) | CDP + Reduced thioredoxin => DCDP + H2O + Oxidized thioredoxin | cytosol | 1.17.4.1 | WP_047762707.1 or WP_047764037.1 or WP_047765387.1 | -
CYTK2: Cytidylate kinase (dCMP) | ATP + DCMP <=> ADP + DCDP | cytosol | 2.7.4.25 | WP_047762693.1 or WP_082130382.1 | -
NDPK7: Nucleoside-diphosphate kinase (ATP:dCDP) | ATP + DCDP <=> ADP + DCTP | cytosol | 2.7.4.6 | WP_047763784.1 or WP_047764729.1 | -
DCTPD: DCTP deaminase | DCTP + H+ + H2O => DUTP + Ammonium | cytosol | 3.5.4.13 | WP_047764680.1 | -
DUTPDP: DUTP diphosphatase | DUTP + H2O => DUMP + H+ + Diphosphate | cytosol | 3.6.1.23 | WP_047763896.1 | -
NTD1: 5'-nucleotidase (dUMP) | DUMP + H2O => Deoxyuridine + Phosphate | cytosol | 3.1.3.89 | WP_047763040.1 or WP_047763518.1 or WP_047765582.1 | -
DURIK1: Deoxyuridine kinase (ATP:Deoxyuridine) | ATP + Deoxyuridine => ADP + DUMP + H+ | cytosol | 2.7.1.21 | WP_047763472.1 | -
TMDS: Thymidylate synthase | DUMP + 5,10-Methylenetetrahydrofolate => 7,8-Dihydrofolate + DTMP | cytosol | 2.1.1.45 | WP_047762748.1 | -
DTMPK: DTMP kinase | ATP + DTMP <=> ADP + DTDP | cytosol | 2.7.4.9 | WP_047763372.1 | -
NDPK4: Nucleoside-diphosphate kinase (ATP:dTDP) | ATP + DTDP <=> ADP + DTTP | cytosol | 2.7.4.6 | WP_047763784.1 or WP_047764729.1 | -
NTPP7: Nucleoside triphosphate pyrophosphorylase (dttp) | DTTP + H2O => DTMP + H+ + Diphosphate | cytosol | 3.6.1.19 | WP_047763411.1 | -
NTD5: 5'-nucleotidase (dTMP) | DTMP + H2O => Phosphate + Thymidine | cytosol | 3.1.3.89 | WP_047763040.1 or WP_047763518.1 or WP_047765582.1 | -
TMDK1: Thymidine kinase (ATP:thymidine) | ATP + Thymidine => ADP + DTMP + H+ | cytosol | 2.7.1.21 | WP_047763472.1 | -
NDPK6: Nucleoside-diphosphate kinase (ATP:dUDP) | ATP + DUDP <=> ADP + DUTP | cytosol | 2.7.4.6 | WP_047763784.1 or WP_047764729.1 | -
NTPP3: Nucleoside triphosphate pyrophosphorylase (dctp) | DCTP + H2O => DCMP + H+ + Diphosphate | cytosol | 3.6.1.65 | WP_047763411.1 or WP_082130565.1 | -
NTD3: 5'-nucleotidase (dCMP) | DCMP + H2O => Deoxycytidine + Phosphate | cytosol | 3.1.3.89 | WP_047763518.1 or WP_047765582.1 | -
DCYTD: Deoxycytidine deaminase | Deoxycytidine + H+ + H2O => Deoxyuridine + Ammonium | cytosol | 3.5.4.5 | WP_047763467.1 | -
DGUNC: Diguanylate cyclase | 2 GTP => 2 Diphosphate + Cyclic diguanosine monophosphate | cytosol | - | WP_047762330.1 or WP_047762532.1 or WP_047763203.1 or WP_047763966.1 or WP_047764710.1 or WP_047765154.1 or WP_047766108.1 or WP_053005653.1 or WP_053005909.1 or WP_082130321.1 or WP_082130490.1 or WP_082130557.1 | -
GTPHs: GTP amine hydrolysis (spontaneous) | GTP + H+ + H2O => Ammonium + XTP | cytosol | - | none (spontaneous) | -
NTPP11: Nucleoside triphosphate pyrophosphorylase (xtp) | H2O + XTP => H+ + Diphosphate + Xanthosine 5'-phosphate | cytosol | 3.6.1.66 | WP_047764119.1 | -
GUACYC: Guanylate cyclase | GTP => 3',5'-Cyclic GMP + Diphosphate | cytosol | 4.6.1.2 | WP_047764525.1 | -
PDE4: 3',5'-cyclic-nucleotide phosphodiesterase | 3',5'-Cyclic GMP + H2O => GMP + H+ | cytosol | 3.1.4.35 | WP_047766027.1 or WP_053005815.1 | -
LDGUNPD: Linear diguanylate phosphodiesterase | H2O + 5-Phosphoguanylyl(3->5)guanosine => 2 GMP + H+ | cytosol | - | - | -
NDPK1: Nucleoside-diphosphate kinase (ATP:GDP) | ATP + GDP <=> ADP + GTP | cytosol | 2.7.4.6 | WP_047763784.1 or WP_047764729.1 | -
NDPK2: Nucleoside-diphosphate kinase (ATP:UDP) | ATP + UDP <=> ADP + UTP | cytosol | 2.7.4.6 | WP_047763784.1 or WP_047764729.1 | -
NTPP8: Nucleoside triphosphate pyrophosphorylase (utp) | H2O + UTP => H+ + Diphosphate + UMP | cytosol | 3.6.1.8 | WP_047763411.1 | -
NNATr: Nicotinate-nucleotide adenylyltransferase | ATP + H+ + Nicotinate D-ribonucleotide <=> Deamino-NAD+ + Diphosphate | cytosol | 2.7.7.18 | WP_082130505.1 | -
NTD4: 5'-nucleotidase (CMP) | CMP + H2O => Cytidine + Phosphate | cytosol | 3.1.3.91 | WP_047763518.1 or WP_047765582.1 or WP_082130317.1 | -
CYTD: Cytidine deaminase | Cytidine + H+ + H2O => Ammonium + Uridine | cytosol | 3.5.4.5 | WP_047763467.1 | -
NTD7: 5'-nucleotidase (AMP) | AMP + H2O => Adenosine + Phosphate | cytosol | 3.1.3.5 | WP_047763518.1 or WP_047765582.1 | -
ADA: Adenosine deaminase | Adenosine + H+ + H2O => Inosine + Ammonium | cytosol | 3.5.4.4 | WP_047763416.1 | -
ADNK1: Adenosine kinase | Adenosine + ATP => ADP + AMP + H+ | cytosol | 2.7.1.74 | WP_047763784.1 or WP_047764131.1 | -
NTPP2: Nucleoside triphosphate pyrophosphorylase (gtp) | GTP + H2O => GMP + H+ + Diphosphate | cytosol | 3.6.1.8 | WP_047763411.1 or WP_082130565.1 | -
NTPP6: Nucleoside triphosphate pyrophosphorylase (atp) | ATP + H2O => AMP + H+ + Diphosphate | cytosol | 3.6.1.8 | WP_047763411.1 | -
RNDR1: Ribonucleoside-diphosphate reductase (ADP) | ADP + Reduced thioredoxin => DADP + H2O + Oxidized thioredoxin | cytosol | 1.17.4.1 | WP_047762707.1 or WP_047764037.1 or WP_047765387.1 | -
DADK: Deoxyadenylate kinase | ATP + DAMP <=> ADP + DADP | cytosol | 2.7.4.3 | WP_047762381.1 or WP_047763784.1 | -
NDPK8: Nucleoside-diphosphate kinase (ATP:dADP) | ATP + DADP <=> ADP + DATP | cytosol | 2.7.4.6 | WP_047763784.1 or WP_047764729.1 | -
DATPHs: DATP amine hydrolysis (spontaneous) | DATP + H+ + H2O => DITP + Ammonium | cytosol | - | none (spontaneous) | -
NTPP10: Nucleoside triphosphate pyrophosphorylase (ditp) | DITP + H2O => DIMP + H+ + Diphosphate | cytosol | 3.6.1.66 | WP_047764119.1 | -
NTD12: 5'-nucleotidase (dIMP) | DIMP + H2O => Deoxyinosine + Phosphate | cytosol | - | WP_047763518.1 | -
NTPP5: Nucleoside triphosphate pyrophosphorylase (datp) | DATP + H2O => DAMP + H+ + Diphosphate | cytosol | 3.6.1.19 | WP_047763411.1 | -
NTD6: 5'-nucleotidase (dAMP) | DAMP + H2O => Deoxyadenosine + Phosphate | cytosol | 3.1.3.89 | WP_047763518.1 or WP_047765582.1 | -
DADA: Deoxyadenosine deaminase | Deoxyadenosine + H+ + H2O => Deoxyinosine + Ammonium | cytosol | 3.5.4.4 | WP_047763416.1 | -
RNDR2: Ribonucleoside-diphosphate reductase (GDP) | GDP + Reduced thioredoxin => DGDP + H2O + Oxidized thioredoxin | cytosol | 1.17.4.1 | WP_047762707.1 or WP_047764037.1 or WP_047765387.1 | -
DGK1: Deoxyguanylate kinase (dGMP:ATP) | ATP + DGMP <=> ADP + DGDP | cytosol | 2.7.4.8 | WP_047764741.1 | -
NDPK5: Nucleoside-diphosphate kinase (ATP:dGDP) | ATP + DGDP <=> ADP + DGTP | cytosol | 2.7.4.6 | WP_047763784.1 or WP_047764729.1 | -
NTPP1: Nucleoside triphosphate pyrophosphorylase (dgtp) | DGTP + H2O => DGMP + H+ + Diphosphate | cytosol | 3.6.1.19 | WP_047763411.1 or WP_082130565.1 | -
NTD8: 5'-nucleotidase (dGMP) | DGMP + H2O => Deoxyguanosine + Phosphate | cytosol | 3.1.3.89 | WP_047763518.1 or WP_047765582.1 | -
NTPTP1: Nucleoside triphosphate tripolyhydrolase | DGTP + H2O => Deoxyguanosine + Inorganic triphosphate | cytosol | 3.1.5.1 | WP_047763527.1 | -
RNDR4: Ribonucleoside-diphosphate reductase (UDP) | Reduced thioredoxin + UDP => DUDP + H2O + Oxidized thioredoxin | cytosol | 1.17.4.1 | WP_047762707.1 or WP_047764037.1 or WP_047765387.1 | -